EMBL GEMs Pontibacter ummariensis NKM1: Vitamins and Cofactor Biosynthesis
Organism: Pontibacter ummariensis NKM1
3 reactions and 3 genes.
The model file names no subsystems; reactions are grouped by the subsystem or pathway that their identifiers have in BiGG, VMH, KEGG or MetaCyc, so a group may be only a fragment of its pathway.

- Coenzyme A + H2O => 2 H+ + Pantetheine 4'-phosphate + Adenosine 3',5'-bisphosphate in the cytosol. Acyl Carrier Protein Synthase (EC 3.6.1.-), encoded by WP_089321526.1.
- D-4'-Phosphopantothenate + CTP + L-Cysteine => N-((R)-4-Phosphopantothenoyl)-L-cysteine + CDP + H+ + Phosphate in the cytosol. Phosphopantothenate-cysteine ligase (EC 6.3.2.5), encoded by WP_089319566.1.
- 3 Flavin adenine dinucleotide oxidized + Protoporphyrinogen IX => 3 Flavin adenine dinucleotide reduced + Protoporphyrin in the cytosol. Protoporphyrinogen oxidase (anaerobic, FAD), encoded by WP_089319045.1.

Genes: WP_089321526.1, WP_089319566.1, WP_089319045.1